Clusters of the STRING functional association network
Organism: Streptomyces venezuelae ATCC 10712

Mixed, incl. Cellular polysaccharide biosynthetic process, and Endonuclease/exonuclease/phosphatase: SVEN_3857, SVEN_3858, SVEN_4516, SVEN_4517, SVEN_4518, SVEN_4878, SVEN_4879, SVEN_4880, SVEN_4881, SVEN_4882, SVEN_4883, SVEN_4884, SVEN_4885, SVEN_4886, SVEN_4887, SVEN_4888, SVEN_4889, SVEN_4890, SVEN_4891, SVEN_4892, SVEN_4893
Mixed, incl. Glycosyltransferase like family 2, and Endonuclease/exonuclease/phosphatase: SVEN_4878, SVEN_4879, SVEN_4880, SVEN_4881, SVEN_4882, SVEN_4883, SVEN_4884, SVEN_4885, SVEN_4886, SVEN_4887, SVEN_4888, SVEN_4889, SVEN_4891, SVEN_4892, SVEN_4893
Mixed, incl. Glycosyltransferase like family 2, and Endonuclease/exonuclease/phosphatase: SVEN_4881, SVEN_4882, SVEN_4883, SVEN_4884, SVEN_4885, SVEN_4886, SVEN_4887, SVEN_4888, SVEN_4889, SVEN_4891
3-beta-hydroxy-delta5-steroid dehydrogenase activity, and Endonuclease/exonuclease/phosphatase: SVEN_4884, SVEN_4885, SVEN_4886, SVEN_4887, SVEN_4888
Mixed, incl. Capsule organization, and D-arabinono-1,4-lactone oxidase: SVEN_3857, SVEN_3858, SVEN_4516, SVEN_4517, SVEN_4518, SVEN_4890
Mixed, incl. Sortase E, and Endonuclease/exonuclease/phosphatase: SVEN_0656, SVEN_1938, SVEN_3633, SVEN_3634, SVEN_3636, SVEN_3637, SVEN_3638, SVEN_3639, crgA, SVEN_6507, SVEN_6508, SVEN_6509, SVEN_6510, SVEN_6511, SVEN_6512, SVEN_6515, SVEN_7090, SVEN_7173
Mixed, incl. GDP-mannose 4,6 dehydratase, and Di-haem cytochrome, transmembrane: SVEN_6507, SVEN_6508, SVEN_6509, SVEN_6510, SVEN_6511, SVEN_6512, SVEN_6515
Sortase E, and Protein of unknown function DUF881: SVEN_3633, SVEN_3634, SVEN_3636, SVEN_3637, SVEN_3639, crgA
Mixed, incl. Isoprenoid biosynthetic process, and Lipid droplet: SVEN_0055, SVEN_0674, SVEN_0675, SVEN_0676, lnt, SVEN_0678, SVEN_0680, SVEN_1752, SVEN_1753, SVEN_1754, SVEN_1755, SVEN_1756, SVEN_1757, SVEN_1758, SVEN_1759, SVEN_2232, SVEN_2233, SVEN_2234, SVEN_2235, SVEN_2236, SVEN_2238, SVEN_2239, SVEN_2240, SVEN_2300, SVEN_2302, ispD, ispF, SVEN_4286, SVEN_4694, ispH, SVEN_4915, SVEN_5342, SVEN_5343, SVEN_5344, SVEN_5345, SVEN_5346, dxr, SVEN_5349, ispG, SVEN_5351, SVEN_5352, dxs, idi, SVEN_6439, SVEN_6440, SVEN_6441, SVEN_6442, SVEN_6443, SVEN_6446, SVEN_6447, SVEN_6448, SVEN_6449, SVEN_6450, SVEN_6451, SVEN_6452, SVEN_6453, SVEN_6456, SVEN_7424
Mixed, incl. Isoprenoid biosynthetic process, and Lipid droplet: SVEN_0055, SVEN_2232, SVEN_2233, SVEN_2234, SVEN_2235, SVEN_2236, SVEN_2238, SVEN_2239, SVEN_2240, SVEN_2300, SVEN_2302, ispD, ispF, SVEN_4286, SVEN_4694, ispH, SVEN_4915, SVEN_5342, SVEN_5343, SVEN_5344, SVEN_5345, SVEN_5346, dxr, SVEN_5349, ispG, SVEN_5351, SVEN_5352, dxs, idi, SVEN_6439, SVEN_6440, SVEN_6441, SVEN_6442, SVEN_6443, SVEN_6446, SVEN_6447, SVEN_6448, SVEN_6449, SVEN_6450, SVEN_6451, SVEN_6452, SVEN_6453, SVEN_6456, SVEN_7424
Mixed, incl. Isoprenoid biosynthetic process, and CDP-diacylglycerol-glycerol-3-phosphate 3-phosphatidyltransferase activity: SVEN_0055, SVEN_2300, SVEN_2302, ispD, ispF, SVEN_4286, SVEN_4694, ispH, SVEN_4915, SVEN_5342, SVEN_5343, SVEN_5344, SVEN_5345, SVEN_5346, dxr, SVEN_5349, ispG, SVEN_5351, SVEN_5352, dxs, idi, SVEN_6439, SVEN_6440, SVEN_6441, SVEN_6442, SVEN_6443, SVEN_6446, SVEN_6447, SVEN_6448, SVEN_6449, SVEN_6450, SVEN_6451, SVEN_6452, SVEN_6453, SVEN_6456, SVEN_7424
Isoprenoid biosynthetic process, and CDP-diacylglycerol-glycerol-3-phosphate 3-phosphatidyltransferase activity: SVEN_0055, SVEN_2300, SVEN_2302, ispD, ispF, SVEN_4286, SVEN_4694, ispH, SVEN_4915, dxr, SVEN_5349, ispG, dxs, idi, SVEN_6439, SVEN_6440, SVEN_6441, SVEN_6442, SVEN_6443, SVEN_6446, SVEN_6447, SVEN_6448, SVEN_6449, SVEN_6450, SVEN_6451, SVEN_6452, SVEN_6453, SVEN_6456, SVEN_7424
Terpenoid backbone biosynthesis: SVEN_0055, ispD, ispF, SVEN_4286, SVEN_4694, ispH, SVEN_4915, dxr, ispG, dxs, idi, SVEN_7424
Polyprenyl synthetase, and Carotenoid biosynthesis: SVEN_0055, SVEN_4286, SVEN_4694, SVEN_4915, idi, SVEN_7424
Isoprene biosynthesis: ispD, ispF, ispH, dxr, ispG, dxs
Protein folding, and Clp protease: SVEN_0725, SVEN_1619, SVEN_2132, dnaJ, hrcA, clpX, clpP-2, clpP-3, SVEN_2648, SVEN_3223, clpB, SVEN_3430, dnaJ-2, grpE, dnaK, SVEN_4035, groL, groS, groL-2, SVEN_4539, msrA, SVEN_5855, SVEN_5870, SVEN_6059, SVEN_6527, SVEN_6883, SVEN_6884
Mixed, incl. Carotenoid biosynthetic process, and CDP-diacylglycerol-glycerol-3-phosphate 3-phosphatidyltransferase activity: SVEN_6439, SVEN_6440, SVEN_6441, SVEN_6442, SVEN_6443, SVEN_6447, SVEN_6448, SVEN_6449, SVEN_6450, SVEN_6451, SVEN_6452, SVEN_6453
Mixed, incl. Carotenoid biosynthetic process, and Geranylgeranyl diphosphate metabolic process: SVEN_6447, SVEN_6448, SVEN_6449, SVEN_6450, SVEN_6451, SVEN_6452, SVEN_6453
CDP-diacylglycerol-glycerol-3-phosphate 3-phosphatidyltransferase activity, and Nucleotidyl transferase domain: SVEN_6439, SVEN_6440, SVEN_6441, SVEN_6442, SVEN_6443
Protein folding, and Clp protease: SVEN_2132, dnaJ, hrcA, clpX, clpP-2, clpP-3, SVEN_2648, SVEN_3223, clpB, SVEN_3430, dnaJ-2, grpE, dnaK, SVEN_4035, groL, groS, groL-2, SVEN_4539, SVEN_5855, SVEN_6059, SVEN_6527
Mixed, incl. Aldehyde dehydrogenase (NAD+) activity, and Acyl-CoA dehydrogenase, C-terminal domain: SVEN_5342, SVEN_5343, SVEN_5344, SVEN_5345, SVEN_5346
Mixed, incl. PA domain, and Isopentenyl-diphosphate delta-isomerase activity: SVEN_2232, SVEN_2233, SVEN_2234, SVEN_2235, SVEN_2236, SVEN_2238, SVEN_2239, SVEN_2240
Stress response, and Clp ATPase, C-terminal: SVEN_2132, dnaJ, hrcA, clpX, clpP-2, clpP-3, SVEN_3223, clpB, SVEN_3430, dnaJ-2, grpE, dnaK, groL, groS, groL-2, SVEN_6527
Mostly uncharacterized, incl. Nodulation protein S (NodS), and Apolipoprotein N-acyltransferase: SVEN_0674, SVEN_0675, SVEN_0676, lnt, SVEN_0678, SVEN_0680, SVEN_1752, SVEN_1753, SVEN_1754, SVEN_1755, SVEN_1756, SVEN_1757, SVEN_1758, SVEN_1759
Mixed, incl. Domain of unknown function DUF3533, and ABC transporter: SVEN_1755, SVEN_1756, SVEN_1757, SVEN_1758, SVEN_1759
Stress response: SVEN_2132, dnaJ, hrcA, clpB, SVEN_3430, dnaJ-2, grpE, dnaK, groL, groS, groL-2
Mixed, incl. Apolipoprotein N-acyltransferase, and CdaR, GGDEF-like domain: SVEN_0674, SVEN_0675, SVEN_0676, lnt, SVEN_0678, SVEN_0680
De novo post-translational protein folding, and ATP-dependent protein folding chaperone: SVEN_2132, dnaJ, hrcA, groL, groS, groL-2
Porphyrin and chlorophyll metabolism, and Cobalt ion transport: cbiM, cbiN, SVEN_0407, SVEN_0408, SVEN_1152, cobT, SVEN_1154, cobD, cobQ, SVEN_1496, SVEN_1497, cobB-2, SVEN_1830, cobT-2, cobS, SVEN_2412, SVEN_2996, SVEN_2997, SVEN_2998, SVEN_3139, SVEN_3140, SVEN_3141, SVEN_3142, SVEN_3143, SVEN_3144, SVEN_3145, hemL, SVEN_3147, SVEN_3178, SVEN_3179, hemC, hemA, rex, SVEN_3183, SVEN_3184, SVEN_3185, SVEN_3186, SVEN_3490, SVEN_3516, SVEN_3517, SVEN_3518, SVEN_3519, SVEN_3521, cbiD, SVEN_3527, SVEN_3528, SVEN_5452, hemA-2, hemL-2, hemH, SVEN_5566, hemE, SVEN_5832, SVEN_5833, SVEN_6775, SVEN_7038
Mixed, incl. Heme biosynthetic process, and Cytochrome complex assembly: SVEN_1152, SVEN_3139, SVEN_3140, SVEN_3141, SVEN_3142, SVEN_3143, SVEN_3144, SVEN_3145, hemL, SVEN_3147, SVEN_3178, SVEN_3179, hemC, hemA, rex, SVEN_3183, SVEN_3184, SVEN_3185, SVEN_3186, SVEN_3490, SVEN_5452, hemA-2, hemL-2, hemH, hemE, SVEN_5832, SVEN_5833, SVEN_6775, SVEN_7038
Mixed, incl. Porphyrin biosynthesis, and Cytochrome complex assembly: SVEN_1152, SVEN_3139, SVEN_3140, SVEN_3141, SVEN_3142, SVEN_3143, SVEN_3144, SVEN_3145, hemL, SVEN_3147, SVEN_3178, SVEN_3179, hemC, hemA, SVEN_3490, SVEN_5452, hemA-2, hemL-2, hemH, hemE, SVEN_5832, SVEN_5833, SVEN_6775, SVEN_7038
Porphyrin biosynthesis, and Coproporphyrinogen oxidase activity: SVEN_1152, hemL, SVEN_3178, SVEN_3179, hemC, hemA, SVEN_3490, SVEN_5452, hemA-2, hemL-2, hemH, hemE, SVEN_5832, SVEN_5833, SVEN_6775, SVEN_7038
Porphyrin biosynthesis: SVEN_1152, SVEN_3178, SVEN_3179, hemC, SVEN_5452, hemA-2, hemL-2
Oxidoreductase activity, acting on the CH-CH group of donors, oxygen as acceptor, and Heme biosynthesis: SVEN_3490, hemH, hemE, SVEN_5832, SVEN_5833, SVEN_7038
Cytochrome complex assembly, and Redoxin: SVEN_3140, SVEN_3141, SVEN_3142, SVEN_3143, SVEN_3145
Mixed, incl. Response to redox state, and Glutathione oxidoreductase activity: rex, SVEN_3183, SVEN_3184, SVEN_3185, SVEN_3186
Cobalamin metabolic process, and Cobalt ECF transporter T component CbiQ: cbiM, cbiN, SVEN_0407, SVEN_0408, cobT, SVEN_1154, cobD, cobQ, SVEN_1496, SVEN_1497, cobB-2, SVEN_1830, cobT-2, cobS, SVEN_2412, SVEN_2996, SVEN_2997, SVEN_2998, SVEN_3516, SVEN_3517, SVEN_3518, SVEN_3519, SVEN_3521, cbiD, SVEN_3527, SVEN_3528, SVEN_5566
Cobalamin metabolic process: cobT, SVEN_1154, cobD, cobQ, SVEN_1496, SVEN_1497, cobB-2, SVEN_1830, cobT-2, cobS, SVEN_3516, SVEN_3517, SVEN_3518, SVEN_3519, SVEN_3521, cbiD, SVEN_3527, SVEN_3528, SVEN_5566
Cobalamin metabolic process: SVEN_1154, cobD, cobQ, SVEN_1496, SVEN_1497, cobB-2, SVEN_3516, SVEN_3518, SVEN_3519, SVEN_3521, cbiD, SVEN_3527, SVEN_3528, SVEN_5566
Tetrapyrrole methylase: SVEN_1154, SVEN_3518, SVEN_3519, SVEN_3527, SVEN_3528
